Organism: Brachypodium distachyon
Source: MapMan bin assignment (PLAZA 5.0)

Gamma-glutamyl cyclotransferase (2):
LOC100833954 LOC100832571

Oxoprolinase (1):
- LOC104583686 (5-oxoprolinase)

Amidase (1):
LOC100824517

MapMan bin: Redox homeostasis > glutathione-based redox regulation > glutathione degradation
Identifier: 10.3.2
Parent bin: Redox homeostasis > glutathione-based redox regulation
Child terms with annotated genes: Redox homeostasis > glutathione-based redox regulation > glutathione degradation > gamma-glutamyl cyclotransferase (2); Redox homeostasis > glutathione-based redox regulation > glutathione degradation > oxoprolinase (1); Redox homeostasis > glutathione-based redox regulation > glutathione degradation > deaminated-glutathione amidase (1)
